Tryptophan metabolism - Kwoniella europaea
KEGG pathway ker00380
Organism: Kwoniella europaea (Eukaryotes > Fungi > Basidiomycetes > Tremellomycetes)
Derived from the reference map by orthology, which does not show that the pathway is active here.
Class: Metabolism > Amino acid metabolism

## Tryptophan metabolism, tryptophan => kynurenine => 2-aminomuconate (module M00038, partly present)
Step 1: L-Tryptophan => L-Formylkynurenine. L-Tryptophan + Oxygen <=> L-Formylkynurenine (R00678, EC 1.13.11.52). Catalysed by indoleamine 2,3-dioxygenase: V865_007452 (91106253).
Step 2: L-Formylkynurenine => L-Kynurenine. Reaction R01959. No gene is listed for this step.
Step 3: L-Kynurenine => 3-Hydroxy-L-kynurenine. L-Kynurenine + Oxygen + NADPH + H+ <=> 3-Hydroxy-L-kynurenine + NADP+ + H2O (R01960, EC 1.14.13.9). Catalysed by kynurenine 3-monooxygenase: V865_007353 (91106154).
Step 4: 3-Hydroxy-L-kynurenine => 3-Hydroxyanthranilate. 3-Hydroxy-L-kynurenine + H2O <=> 3-Hydroxyanthranilate + L-Alanine (R02668, EC 3.7.1.3). Catalysed by kynureninase: V865_007326 (91106127).
Step 5: 3-Hydroxyanthranilate => 2-Amino-3-carboxymuconate semialdehyde. 3-Hydroxyanthranilate + Oxygen <=> 2-Amino-3-carboxymuconate semialdehyde (R02665, EC 1.13.11.6). Catalysed by 3-hydroxyanthranilate 3,4-dioxygenase: V865_007917 (91106718).
Step 6: 2-Amino-3-carboxymuconate semialdehyde => 2-Aminomuconate semialdehyde. Reaction R04323. No gene is listed for this step.
Step 7: 2-Aminomuconate semialdehyde => 2-Aminomuconate. Reaction R03889. No gene is listed for this step.

## Further reactions
- 5-Hydroxy-L-tryptophan => Serotonin. 5-Hydroxy-L-tryptophan <=> Serotonin + CO2 (R02701, EC 4.1.1.28). Catalysed by aromatic-L-amino-acid/L-tryptophan decarboxylase: V865_005925 (91104726).
- L-Tryptophan => Tryptamine. L-Tryptophan <=> Tryptamine + CO2 (R00685, EC 4.1.1.105, 4.1.1.28). Catalysed by aromatic-L-amino-acid/L-tryptophan decarboxylase: V865_005925.
- 3-Hydroxyanthranilate => Cinnavalininate. 2 3-Hydroxyanthranilate + 4 Oxygen <=> Cinnavalininate + 2 Superoxide + 2 Hydrogen peroxide + 2 H+ (R02670, EC 1.11.1.6). Catalysed by catalase: V865_003460 (91102263), V865_006927 (91105728), V865_007936 (91106737), V865_008515 (91107316).
- Indole-3-acetaldehyde => Indole-3-acetate. Indole-3-acetaldehyde + NAD+ + H2O <=> Indole-3-acetate + NADH + H+ (R02678, EC 1.2.1.3). Catalysed by aldehyde dehydrogenase (NAD+): V865_000009 (91098813), V865_000375 (91099179), V865_004596 (91103397), V865_005263 (91104064); aldehyde dehydrogenase family 7 member A1: V865_006598 (91105399).
- (Indol-3-yl)acetamide => Indole-3-acetate. (Indol-3-yl)acetamide + H2O <=> Indole-3-acetate + Ammonia (R03096, EC 3.5.1.4). Catalysed by amidase: V865_001467 (91100271), V865_002362 (91101166), V865_004849 (91103650), V865_005105 (91103906), V865_005291 (91104092), V865_007496 (91106297), V865_008286 (91107087).
- L-Tryptophan => Indolepyruvate. L-Tryptophan + 2-Oxoglutarate <=> Indolepyruvate + L-Glutamate (R00684, EC 2.6.1.27). Catalysed by tryptophan aminotransferase: V865_005006 (91103807).
- 3-Indoleacetonitrile => Indole-3-acetate. 3-Indoleacetonitrile + 2 H2O <=> Indole-3-acetate + Ammonia (R03093, EC 3.5.5.1). Catalysed by nitrilase: V865_006675 (91105476).
- L-Formylkynurenine => Formylanthranilate. L-Formylkynurenine + H2O <=> Formylanthranilate + L-Alanine (R03936, EC 3.7.1.3). Catalysed by kynureninase: V865_007326.
- L-Kynurenine => Anthranilate. L-Kynurenine + H2O <=> Anthranilate + L-Alanine (R00987, EC 3.7.1.3). Catalysed by kynureninase: V865_007326.
- L-Kynurenine => 4-(2-Aminophenyl)-2,4-dioxobutanoate. L-Kynurenine + 2-Oxoglutarate <=> 4-(2-Aminophenyl)-2,4-dioxobutanoate + L-Glutamate (R01956, EC 2.6.1.7). Catalysed by kynurenine aminotransferase: V865_000769 (91099573).
- 3-Hydroxy-L-kynurenine => 4-(2-Amino-3-hydroxyphenyl)-2,4-dioxobutanoate. 3-Hydroxy-L-kynurenine + 2-Oxoglutarate <=> 4-(2-Amino-3-hydroxyphenyl)-2,4-dioxobutanoate + L-Glutamate (R04171, EC 2.6.1.7). Catalysed by kynurenine aminotransferase: V865_000769.
- 2-Oxoadipate => Glutaryl-CoA. 2-Oxoadipate + CoA + NAD+ <=> Glutaryl-CoA + CO2 + NADH + H+ (R01933, EC 1.2.1.-). Catalysed by dihydrolipoyl dehydrogenase: V865_006033 (91104834); 2-oxoglutarate dehydrogenase E2 component (dihydrolipoamide succinyltransferase): V865_008493 (91107294); 2-oxoadipate dehydrogenase E1 component: V865_006962 (91105763).
- Glutaryl-CoA => Crotonoyl-CoA. Glutaryl-CoA + Electron-transferring flavoprotein <=> Crotonoyl-CoA + Reduced electron-transferring flavoprotein + CO2 (R02488, EC 1.3.8.6). Catalysed by glutaryl-CoA dehydrogenase: V865_002641 (91101445).
- Crotonoyl-CoA => (S)-3-Hydroxybutanoyl-CoA. (S)-3-Hydroxybutanoyl-CoA <=> Crotonoyl-CoA + H2O (R03026, EC 4.2.1.17). Catalysed by enoyl-CoA hydratase: V865_001264 (91100068).
- (S)-3-Hydroxybutanoyl-CoA => Acetoacetyl-CoA. (S)-3-Hydroxybutanoyl-CoA + NAD+ <=> Acetoacetyl-CoA + NADH + H+ (R01975, EC 1.1.1.35). Catalysed by 3-hydroxyacyl-CoA dehydrogenase: V865_001741 (91100545).
- Acetoacetyl-CoA => Acetyl-CoA. 2 Acetyl-CoA <=> CoA + Acetoacetyl-CoA (R00238, EC 2.3.1.9). Catalysed by acetyl-CoA C-acetyltransferase: V865_003609 (91102412).
- 5-Hydroxy-L-tryptophan => 5-Hydroxyindolepyruvate. 5-Hydroxy-L-tryptophan + 2-Oxoglutarate <=> 5-Hydroxyindolepyruvate + L-Glutamate (R02700, EC 2.6.1.27). Catalysed by tryptophan aminotransferase: V865_005006.
- 5-Hydroxy-L-tryptophan => 5-Hydroxy-N-formylkynurenine. 5-Hydroxy-L-tryptophan + Oxygen <=> 5-Hydroxy-N-formylkynurenine (R02702, EC 1.13.11.52). Catalysed by indoleamine 2,3-dioxygenase: V865_007452.
- 5-Hydroxykynurenine => 5-Hydroxykynurenamine. 5-Hydroxykynurenamine + CO2 <=> 5-Hydroxykynurenine (R04909, EC 4.1.1.28). Catalysed by aromatic-L-amino-acid/L-tryptophan decarboxylase: V865_005925.
- 5-Hydroxyindoleacetaldehyde => 5-Hydroxyindoleacetate. 5-Hydroxyindoleacetaldehyde + NAD+ + H2O <=> 5-Hydroxyindoleacetate + H+ + NADH (R04903, EC 1.2.1.3). Catalysed by aldehyde dehydrogenase (NAD+): V865_000009, V865_000375, V865_004596, V865_005263; aldehyde dehydrogenase family 7 member A1: V865_006598.
- Serotonin => Formyl-5-hydroxykynurenamine. Serotonin + Oxygen <=> Formyl-5-hydroxykynurenamine (R02909, EC 1.13.11.52). Catalysed by indoleamine 2,3-dioxygenase: V865_007452.
- Melatonin => Formyl-N-acetyl-5-methoxykynurenamine. Melatonin + Oxygen <=> Formyl-N-acetyl-5-methoxykynurenamine (R03628, EC 1.13.11.52). Catalysed by indoleamine 2,3-dioxygenase: V865_007452.

## Other genes on the map
- V865_001887 (91100691): (RefSeq) uncharacterized protein [K00838; EC 2.6.1.57, 2.6.1.39, 2.6.1.27, 2.6.1.5]
- V865_006494 (91105295): (RefSeq) uncharacterized protein [K00838; EC 2.6.1.57, 2.6.1.39, 2.6.1.27, 2.6.1.5]
- V865_008211 (91107012): (RefSeq) uncharacterized protein [K00838; EC 2.6.1.57, 2.6.1.39, 2.6.1.27, 2.6.1.5]
